Organism: Physcomitrium patens
Source: MapMan bin assignment (MapMan store resource 542)

Genes assigned to this bin (1):
- pp3c25_11440v3.1

MapMan bin: Protein modification > targeting peptide maturation > endomembrane system > gamma secretase complex > component NCT
Identifier: 18.11.1.5.2
Parent bin: Protein modification > targeting peptide maturation > endomembrane system > gamma secretase complex
